FAD biosynthesis in Anaerocolumna chitinilytica

Class: Cofactor biosynthesis. Proteins placed by automatic annotation (unreviewed entries).

Sub-pathway: FAD from FMN
Step 1 of 1: FAD synthase (EC 2.7.7.2); riboflavin kinase (EC 2.7.1.26). Genes: ribC_1 (bsdcttw_31390, A0A7I8DNW9)
  FMN + ATP + H(+) = FAD + diphosphate [RHEA:17237]
  riboflavin + ATP = FMN + ADP + H(+) [RHEA:14357]
